beta-Alanine metabolism - Simiduia litorea
KEGG pathway slio00410
Organism: Simiduia litorea (Prokaryotes > Bacteria > other Gammaproteobacteria > Simiduia)
Derived from the reference map by orthology, which does not show that the pathway is active here.
Class: Metabolism > Metabolism of other amino acids

Reactions
* Propanoyl-CoA <=> Propenoyl-CoA. Electron-transferring flavoprotein + Propanoyl-CoA <=> Reduced electron-transferring flavoprotein + Propenoyl-CoA (R04432, EC 1.3.8.1). Catalysed by butyryl-CoA dehydrogenase: R50072_26080.
* Propenoyl-CoA <=> 3-Hydroxypropionyl-CoA. 3-Hydroxypropionyl-CoA <=> Propenoyl-CoA + H2O (R03045, EC 4.2.1.17). Catalysed by 3-hydroxyacyl-CoA dehydrogenase / enoyl-CoA hydratase / 3-hydroxybutyryl-CoA epimerase: R50072_08420; 3-hydroxyacyl-CoA dehydrogenase / enoyl-CoA hydratase / 3-hydroxybutyryl-CoA epimerase / enoyl-CoA isomerase: fadB_1 (R50072_20280), fadB_2 (R50072_26420).
* 3-Oxopropanoate => Acetyl-CoA. 3-Oxopropanoate + CoA + NAD+ <=> Acetyl-CoA + CO2 + NADH + H+ (R00705, EC 1.2.1.18, 1.2.1.27). Catalysed by malonate-semialdehyde dehydrogenase (acetylating) / methylmalonate-semialdehyde dehydrogenase: R50072_17150.
* 3-Oxopropanoate => Acetyl-CoA. 3-Oxopropanoate + CoA + NADP+ <=> Acetyl-CoA + CO2 + NADPH + H+ (R00706, EC 1.2.1.18). Catalysed by malonate-semialdehyde dehydrogenase (acetylating) / methylmalonate-semialdehyde dehydrogenase: R50072_17150.
* 3-Oxopropanoate <=> beta-Alanine. L-Alanine + 3-Oxopropanoate <=> Pyruvate + beta-Alanine (R00907, EC 2.6.1.18). Catalysed by beta-alanine--pyruvate transaminase: R50072_17160, R50072_17890.
* beta-Alanine => Pantothenate. ATP + (R)-Pantoate + beta-Alanine <=> AMP + Diphosphate + Pantothenate (R02473, EC 6.3.2.1). Catalysed by pantoate--beta-alanine ligase: panC (R50072_03480).
* L-Aspartate => beta-Alanine. L-Aspartate <=> beta-Alanine + CO2 (R00489, EC 4.1.1.11). Catalysed by aspartate 1-decarboxylase: R50072_03490.
* 3-Aminopropanal => beta-Alanine. 3-Aminopropanal + NAD+ + H2O <=> beta-Alanine + NADH + H+ (R00904, EC 1.2.1.3). Catalysed by aldehyde dehydrogenase (NAD+): R50072_25230.
* Spermidine => 1,3-Diaminopropane + 4-Aminobutyraldehyde. Spermidine + Oxygen + H2O <=> 1,3-Diaminopropane + 4-Aminobutyraldehyde + Hydrogen peroxide (R01914, EC 1.5.99.6). Catalysed by spermidine dehydrogenase: R50072_04580.
* 4-Aminobutyraldehyde => 4-Aminobutanoate. 4-Aminobutyraldehyde + NAD+ + H2O <=> 4-Aminobutanoate + NADH + H+ (R02549, EC 1.2.1.3). Catalysed by aldehyde dehydrogenase (NAD+): R50072_25230.

Compounds on the reference map, across all species
Acetyl-CoA; L-Aspartate; Malonyl-CoA; beta-Alanine; Propanoyl-CoA; Uracil; L-Histidine; 3-Oxopropanoate; Spermidine; 4-Aminobutanoate; Malonate; Carnosine; 5,6-Dihydrouracil; 4-Aminobutyraldehyde; Spermine; Propynoate; Pantothenate; Propenoyl-CoA; 1,3-Diaminopropane; 3-Hydroxypropanoate; N-Acetyl-beta-alanine; beta-Alanyl-N(pi)-methyl-L-histidine; beta-Alanyl-CoA; 3-Ureidopropionate; D-4'-Phosphopantothenate; Quinolinate; beta-Alanyl-L-arginine; beta-Alanyl-L-lysine; 3-Aminopropanal; 3-Hydroxypropionyl-CoA; beta-Nitropropanoate; 3-Aminopropiononitrile

Related pathways
* Fatty acid biosynthesis; Pyrimidine metabolism; Alanine, aspartate and glutamate metabolism; Arginine and proline metabolism; Cyanoamino acid metabolism; Propanoate metabolism; Pantothenate and CoA biosynthesis
